IMP biosynthesis via de novo pathway in Rheinheimera mesophila

Class: Purine metabolism. Proteins placed by automatic annotation (unreviewed entries).

Sub-pathway: IMP from 5-formamido-1-(5-phospho-D-ribosyl)imidazole-4-carboxamide
Step 1 of 1: IMP cyclohydrolase (EC 3.5.4.10); phosphoribosylaminoimidazolecarboxamide formyltransferase (EC 2.1.2.3). Genes: purH (EIK76_06500, A0A3P3QR64)
  IMP + H2O = 5-formamido-1-(5-phospho-D-ribosyl)imidazole-4-carboxamide [RHEA:18445]
  (6R)-10-formyltetrahydrofolate + 5-amino-1-(5-phospho-beta-D-ribosyl)imidazole-4-carboxamide = 5-formamido-1-(5-phospho-D-ribosyl)imidazole-4-carboxamide + (6S)-5,6,7,8-tetrahydrofolate [RHEA:22192]

Sub-pathway: N(1)-(5-phospho-D-ribosyl)glycinamide from 5-phospho-alpha-D-ribose 1-diphosphate
Step 1 of 2: amidophosphoribosyltransferase (EC 2.4.2.14). Genes: purF (EIK76_14380, A0A3P3QF27)
  5-phospho-beta-D-ribosylamine + L-glutamate + diphosphate = 5-phospho-alpha-D-ribose 1-diphosphate + L-glutamine + H2O [RHEA:14905]
Step 2 of 2: phosphoribosylamine--glycine ligase (EC 6.3.4.13). Genes: purD (EIK76_09125, A0A3P3QIS8)
  5-phospho-beta-D-ribosylamine + glycine + ATP = N(1)-(5-phospho-beta-D-ribosyl)glycinamide + ADP + phosphate + H(+) [RHEA:17453]

Sub-pathway: N(2)-formyl-N(1)-(5-phospho-D-ribosyl)glycinamide from N(1)-(5-phospho-D-ribosyl)glycinamide (10-formyl THF route)
Step 1 of 1: phosphoribosylglycinamide formyltransferase 1 (EC 2.1.2.2). Genes: purN (EIK76_14450, A0A3P3QF37)
  N(1)-(5-phospho-beta-D-ribosyl)glycinamide + (6R)-10-formyltetrahydrofolate = N(2)-formyl-N(1)-(5-phospho-beta-D-ribosyl)glycinamide + (6S)-5,6,7,8-tetrahydrofolate + H(+) [RHEA:15053]

Sub-pathway: N(2)-formyl-N(1)-(5-phospho-D-ribosyl)glycinamide from N(1)-(5-phospho-D-ribosyl)glycinamide (formate route)
Step 1 of 1: phosphoribosylglycinamide formyltransferase 2 (EC 6.3.1.21). Genes: purT (EIK76_12435, A0A3P3QH04)
  N(1)-(5-phospho-beta-D-ribosyl)glycinamide + formate + ATP = N(2)-formyl-N(1)-(5-phospho-beta-D-ribosyl)glycinamide + ADP + phosphate + H(+) [RHEA:24829]

Sub-pathway: 5-amino-1-(5-phospho-D-ribosyl)imidazole from N(2)-formyl-N(1)-(5-phospho-D-ribosyl)glycinamide
Step 1 of 2: phosphoribosylformylglycinamidine synthase (EC 6.3.5.3). Genes: purL (EIK76_08985, A0A3P3QIQ6)
  N(2)-formyl-N(1)-(5-phospho-beta-D-ribosyl)glycinamide + L-glutamine + ATP + H2O = 2-formamido-N(1)-(5-O-phospho-beta-D-ribosyl)acetamidine + L-glutamate + ADP + phosphate + H(+) [RHEA:17129]
Step 2 of 2: phosphoribosylformylglycinamidine cyclo-ligase (EC 6.3.3.1). Genes: purM (EIK76_14455, A0A3P3QES9)
  2-formamido-N(1)-(5-O-phospho-beta-D-ribosyl)acetamidine + ATP = 5-amino-1-(5-phospho-beta-D-ribosyl)imidazole + ADP + phosphate + H(+) [RHEA:23032]

Sub-pathway: 5-amino-1-(5-phospho-D-ribosyl)imidazole-4-carboxylate from 5-amino-1-(5-phospho-D-ribosyl)imidazole (N5-CAIR route)
Step 1 of 2: 5-(carboxyamino)imidazole ribonucleotide synthase (EC 6.3.4.18). Genes: purK (EIK76_12970, A0A3P3QGY3)
  5-amino-1-(5-phospho-beta-D-ribosyl)imidazole + hydrogencarbonate + ATP = 5-carboxyamino-1-(5-phospho-D-ribosyl)imidazole + ADP + phosphate + 2 H(+) [RHEA:19317]
Step 2 of 2: 5-(carboxyamino)imidazole ribonucleotide mutase (EC 5.4.99.18). Genes: purE (EIK76_12975, A0A3P3QGW7)
  5-carboxyamino-1-(5-phospho-D-ribosyl)imidazole + H(+) = 5-amino-1-(5-phospho-D-ribosyl)imidazole-4-carboxylate [RHEA:13193]

Sub-pathway: 5-amino-1-(5-phospho-D-ribosyl)imidazole-4-carboxamide from 5-amino-1-(5-phospho-D-ribosyl)imidazole-4-carboxylate
Step 1 of 2: phosphoribosylaminoimidazolesuccinocarboxamide synthase (EC 6.3.2.6). Genes: purC (EIK76_10710, A0A3P3QLP8)
  5-amino-1-(5-phospho-D-ribosyl)imidazole-4-carboxylate + L-aspartate + ATP = (2S)-2-[5-amino-1-(5-phospho-beta-D-ribosyl)imidazole-4-carboxamido]succinate + ADP + phosphate + 2 H(+) [RHEA:22628]
Step 2 of 2: adenylosuccinate lyase (EC 4.3.2.2). Genes: EIK76_02465 (A0A3P3QP20)
  N(6)-(1,2-dicarboxyethyl)-AMP = fumarate + AMP [RHEA:16853]
  (2S)-2-[5-amino-1-(5-phospho-beta-D-ribosyl)imidazole-4-carboxamido]succinate = 5-amino-1-(5-phospho-beta-D-ribosyl)imidazole-4-carboxamide + fumarate [RHEA:23920]

Sub-pathway: formate from 10-formyl-5,6,7,8-tetrahydrofolate
Step 1 of 1: formyltetrahydrofolate deformylase (EC 3.5.1.10). Genes: purU (EIK76_02940, A0A3P3QPA4)
  (6R)-10-formyltetrahydrofolate + H2O = (6S)-5,6,7,8-tetrahydrofolate + formate + H(+) [RHEA:19833]
